Asparagine biosynthesis in Thermodesulfatator indicus DSM 15286

Genome GCF_000217795.1 (Thermodesulfobacteriota); 1 of 2 orthologous groups present.

- AsnB, Asparagine synthetase B (glutamine-hydrolyzing) (COG0367; EC 6.3.5.4): THEIN_RS03575 (WP_013907334.1, 626 aa), THEIN_RS08845 (WP_013908335.1, 603 aa)
  L-aspartate + L-glutamine + ATP + H2O = L-asparagine + L-glutamate + AMP + diphosphate + H(+)
Not found in this genome: AsnA (COG2502)
